One subsystem of EMBL GEMs Polaribacter irgensii 23 P, a genome-scale metabolic model of Polaribacter irgensii 23 P: 11 reactions and 13 genes.
The model file names no subsystems; reactions are grouped by the subsystem or pathway that their identifiers have in BiGG, VMH, KEGG or MetaCyc, so a group may be only a fragment of its pathway.

reaction | equation | compartment | EC | gene rule | PMID
Aspartate kinase | L-Aspartate + ATP <-> 4-Phospho-L-aspartate + ADP | cytosol | 2.7.2.4 | WP_004569163.1 or WP_004569716.1 | -
Aspartate-semialdehyde dehydrogenase | L-Aspartate 4-semialdehyde + NADP+ + Phosphate <-> 4-Phospho-L-aspartate + H+ + NADPH | cytosol | 1.2.1.11 | WP_004569618.1 | -
L-allo-threonine dehydrogenase | L-Allo-threonine + NADP+ <-> L-2-Amino-3-oxobutanoate + H+ + NADPH | cytosol | 1.1.1.381 | WP_004569240.1 | -
Homoserine dehydrogenase (NADPH) | L-Homoserine + NADP+ <-> L-Aspartate 4-semialdehyde + H+ + NADPH | cytosol | 1.1.1.3 | WP_004569716.1 or WP_004570597.1 | -
Dihydrodipicolinate synthase | L-Aspartate 4-semialdehyde + Pyruvate -> 2,3-Dihydrodipicolinate + H+ + 2 H2O | cytosol | - | WP_004571121.1 | -
Succinyl-diaminopimelate desuccinylase | H2O + N-Succinyl-LL-2,6-diaminoheptanedioate -> LL-2,6-Diaminoheptanedioate + Succinate | cytosol | 3.5.1.18 | WP_004571043.1 | -
Diaminopimelate epimerase | LL-2,6-Diaminoheptanedioate <-> Meso-2,6-Diaminoheptanedioate | cytosol | 5.1.1.7 | WP_004568632.1 | -
Diaminopimelate decarboxylase | Meso-2,6-Diaminoheptanedioate + H+ -> CO2 + L-Lysine | cytosol | 4.1.1.20 | WP_018941844.1 | -
Succinyldiaminopimelate transaminase | 2-Oxoglutarate + N-Succinyl-LL-2,6-diaminoheptanedioate <-> L-Glutamate + N-Succinyl-2-L-amino-6-oxoheptanedioate | cytosol | 2.6.1.17 | WP_004569148.1 | -
Tetrahydrodipicolinate succinylase | H2O + Succinyl-CoA + 2,3,4,5-Tetrahydrodipicolinate -> CoA + N-Succinyl-2-L-amino-6-oxoheptanedioate | cytosol | 2.3.1.117 | WP_004569939.1 or WP_004570345.1 | -
Threonine synthase | H2O + O-Phospho-L-homoserine -> Phosphate + L-Threonine | cytosol | 4.2.3.1 | WP_004569714.1 | -

Genes: WP_004569618.1, WP_004569163.1, WP_004569716.1, WP_004569240.1, WP_018941844.1, WP_004568632.1, WP_004571121.1, WP_004570597.1, WP_004571043.1, WP_004569148.1, WP_004569939.1, WP_004570345.1, WP_004569714.1

Subsystem: Threonine and Lysine Metabolism